Thiamine diphosphate biosynthesis in Periconia macrospinosa

Class: Cofactor biosynthesis. Proteins placed by automatic annotation (unreviewed entries).

Sub-pathway: thiamine diphosphate from thiamine
Step 1 of 1: thiamine diphosphokinase (EC 2.7.6.2). Genes: DM02DRAFT_641641 (A0A2V1DU56)
  thiamine + ATP = thiamine diphosphate + AMP + H(+) [RHEA:11576]

Sub-pathway: thiamine phosphate from 4-amino-2-methyl-5-diphosphomethylpyrimidine and 4-methyl-5-(2-phosphoethyl)-thiazole
Step 1 of 1: thiamine phosphate synthase (EC 2.5.1.3); hydroxyethylthiazole kinase (EC 2.7.1.50). Genes: DM02DRAFT_168281 (A0A2V1E235)
  4-methyl-5-(2-phosphooxyethyl)-thiazole + 4-amino-2-methyl-5-(diphosphooxymethyl)pyrimidine + H(+) = thiamine phosphate + diphosphate [RHEA:22328]
  2-(2-carboxy-4-methylthiazol-5-yl)ethyl phosphate + 4-amino-2-methyl-5-(diphosphooxymethyl)pyrimidine + 2 H(+) = thiamine phosphate + CO2 + diphosphate [RHEA:47848]
  2-[(2R,5Z)-2-carboxy-4-methylthiazol-5(2H)-ylidene]ethyl phosphate + 4-amino-2-methyl-5-(diphosphooxymethyl)pyrimidine + 2 H(+) = thiamine phosphate + CO2 + diphosphate [RHEA:47844]
  5-(2-hydroxyethyl)-4-methylthiazole + ATP = 4-methyl-5-(2-phosphooxyethyl)-thiazole + ADP + H(+) [RHEA:24212]
